Oxidoreductases: acting on paired donors, with incorporation or reduction of molecular oxygen. The oxygen incorporated need not be derived from O2 (EC 1.14) in the metabolic network rhea_SHIDS of Shigella dysenteriae serotype 1 (strain Sd197)

- pyrimidine monooxygenase: FMNH2 + NADH + uracil + O2 <=> FMN + NAD(+) + H(+) + (Z)-3-ureidoacrylate + H2O [generic compartment 1]. Genes: SDY_0987. EC 1.14.99.46
- pyrimidine monooxygenase: FMNH2 + NADH + thymine + O2 <=> FMN + NAD(+) + H(+) + (Z)-2-methylureidoacrylate + H2O [generic compartment 1]. Genes: SDY_0987. EC 1.14.99.46
